One subsystem of EMBL GEMs Cupriavidus necator N 1, a genome-scale metabolic model of Cupriavidus necator N 1: 3 reactions and 8 genes.
The model file names no subsystems; reactions are grouped by the subsystem or pathway that their identifiers have in BiGG, VMH, KEGG or MetaCyc, so a group may be only a fragment of its pathway.

reaction | equation | compartment | EC | gene rule | PMID
Betaine-aldehyde dehydrogenase | Betaine aldehyde + H2O + NAD+ -> Glycine betaine + 2 H+ + NADH | cytosol | 1.2.1.8 | WP_013952369.1 or WP_013953720.1 or WP_041229022.1 | -
2-Oxobutanoate dehydrogenase, cytosolic | 2-Oxobutanoate + CoA + NAD+ -> CO2 + NADH + Propanoyl-CoA | cytosol | - | WP_013952281.1 and WP_013953834.1 and WP_013953835.1 and WP_013953836.1 | -
SER AL | L-Serine -> H+ + Pyruvate + Ammonia | cytosol | 4.3.1.19 | WP_013955515.1 | -

Subsystem: Glycine, serine and threonine metabolism